# Vitamin B6 metabolism - Phalacrocorax aristotelis (European shag)
KEGG pathway parx00750
Organism: Phalacrocorax aristotelis (European shag) (Eukaryotes > Animals > Birds > other Neoaves)
Projected from a reference pathway through KEGG orthologs, so not all of it need apply to this organism.
Only part of this genome's gene assignments is listed here.
Class: Metabolism > Metabolism of cofactors and vitamins

## Reactions
2-Oxo-3-hydroxy-4-phosphobutanoate <=> O-Phospho-4-hydroxy-L-threonine. O-Phospho-4-hydroxy-L-threonine + 2-Oxoglutarate <=> 2-Oxo-3-hydroxy-4-phosphobutanoate + L-Glutamate (R05085, EC 2.6.1.52). Catalysed by phosphoserine aminotransferase: PSAT1 (142050562).
Pyridoxine phosphate => Pyridoxal phosphate. Pyridoxine phosphate + Oxygen <=> Hydrogen peroxide + Pyridoxal phosphate (R00278, EC 1.4.3.5). Catalysed by pyridoxamine 5'-phosphate oxidase: PNPO (142067811).
Pyridoxal => Pyridoxal phosphate. ATP + Pyridoxal <=> ADP + Pyridoxal phosphate (R00174, EC 2.7.1.35). Catalysed by pyridoxine kinase: PDXK (142059760).
Pyridoxal phosphate => Pyridoxal. Pyridoxal phosphate + H2O <=> Pyridoxal + Orthophosphate (R00173, EC 3.1.3.74). Catalysed by pyridoxal phosphatase: PDXP (142049268); pyridoxal phosphate phosphatase PHOSPHO2: PHOSPHO2 (142057431).
Pyridoxal => 4-Pyridoxate. Pyridoxal + Oxygen + H2O <=> 4-Pyridoxate + Hydrogen peroxide (R01709, EC 1.2.3.1). Catalysed by aldehyde oxidase: AOX1 (142057563).
Pyridoxine <=> Pyridoxal. Pyridoxine + Oxygen <=> Pyridoxal + Hydrogen peroxide (R01711, EC 1.4.3.5). Catalysed by pyridoxamine 5'-phosphate oxidase: PNPO.
Pyridoxine => Pyridoxine phosphate. ATP + Pyridoxine <=> ADP + Pyridoxine phosphate (R01909, EC 2.7.1.35). Catalysed by pyridoxine kinase: PDXK.
Pyridoxine phosphate => Pyridoxine. Pyridoxine + Orthophosphate <=> Pyridoxine phosphate + H2O (R01911, EC 3.1.3.74). Catalysed by pyridoxal phosphatase: PDXP; pyridoxal phosphate phosphatase PHOSPHO2: PHOSPHO2.
Pyridoxamine phosphate => Pyridoxal phosphate. Pyridoxamine phosphate + H2O + Oxygen <=> Pyridoxal phosphate + Ammonia + Hydrogen peroxide (R00277, EC 1.4.3.5). Catalysed by pyridoxamine 5'-phosphate oxidase: PNPO.
Pyridoxamine <=> Pyridoxal. Pyridoxamine + H2O + Oxygen <=> Pyridoxal + Ammonia + Hydrogen peroxide (R01710, EC 1.4.3.5). Catalysed by pyridoxamine 5'-phosphate oxidase: PNPO.
Pyridoxamine => Pyridoxamine phosphate. ATP + Pyridoxamine <=> ADP + Pyridoxamine phosphate (R02493, EC 2.7.1.35). Catalysed by pyridoxine kinase: PDXK.
Pyridoxamine phosphate => Pyridoxamine. Pyridoxamine + Orthophosphate <=> Pyridoxamine phosphate + H2O (R02494, EC 3.1.3.74). Catalysed by pyridoxal phosphatase: PDXP; pyridoxal phosphate phosphatase PHOSPHO2: PHOSPHO2.
